Cellular respiration > oxidative phosphorylation > ATP synthase complex > peripheral MF1 subcomplex > subunit beta
Punica granatum, MapMan bin assignment (PLAZA 5.0)

Identifier: 2.4.6.2.2
Parent bin: Cellular respiration > oxidative phosphorylation > ATP synthase complex > peripheral MF1 subcomplex

Genes assigned to this bin (2):
- PGR119G0857
- PGR102G0016
